# Cytoskeleton organisation > microtubular network > Kinesin microtubule-based motor protein activities

Organism: Salvia bowleyana
Source: MapMan bin assignment (PLAZA 5.0)

Cytoskeleton organisation > microtubular network > Kinesin microtubule-based motor protein activities > motor protein (Kinesin-1) (2):
- SalBow5G0045
- SalBow5G4695

Cytoskeleton organisation > microtubular network > Kinesin microtubule-based motor protein activities > motor protein (Kinesin-12) (4):
SalBow2G3643, SalBow3G1674, SalBow6G5829, SalBow8G0276

Cytoskeleton organisation > microtubular network > Kinesin microtubule-based motor protein activities > motor protein (Kinesin-13) (2):
SalBow2G1545, SalBow2G2989

Cytoskeleton organisation > microtubular network > Kinesin microtubule-based motor protein activities > motor protein (Kinesin-14) (13):
- SalBow1G6387
- SalBow1G7706
- SalBow2G1299
- SalBow3G4384
- SalBow5G1291
- SalBow5G4210
- SalBow6G3043
- SalBow6G3399
- SalBow6G3691
- SalBow7G1478
- SalBow8G2986
- SalBow8G4088
- SalBow8G5192

Cytoskeleton organisation > microtubular network > Kinesin microtubule-based motor protein activities > motor protein (Kinesin-U) (1):
SalBow1G0671

Cytoskeleton organisation > microtubular network > Kinesin microtubule-based motor protein activities > motor protein (Kinesin-4) (1):
- SalBow6G0575

Cytoskeleton organisation > microtubular network > Kinesin microtubule-based motor protein activities > motor protein (Kinesin-5) (6):
- SalBow3G0765
- SalBow3G2091
- SalBow3G2412
- SalBow3G3600
- SalBow4G2482
- SalBow5G1070

Cytoskeleton organisation > microtubular network > Kinesin microtubule-based motor protein activities > motor protein (Kinesin-6) (1):
SalBow7G2156

Cytoskeleton organisation > microtubular network > Kinesin microtubule-based motor protein activities > motor protein (Kinesin-7) (12):
- SalBow5G3088
- SalBow6G2463
- SalBow6G1982
- SalBow8G1168
- SalBow3G3427
- SalBow7G1657
- SalBow6G6583
- SalBow2G3460
- SalBow5G0277
- SalBow6G3141
- SalBow6G3617
- SalBow5G3607

Cytoskeleton organisation > microtubular network > Kinesin microtubule-based motor protein activities > motor protein (Kinesin-8) (1):
- SalBow7G4148

Cytoskeleton organisation > microtubular network > Kinesin microtubule-based motor protein activities > motor protein (Kinesin-10) (1):
SalBow3G2400

Identifier: 20.1.3
Parent bin: Cytoskeleton organisation > microtubular network
Child terms with annotated genes: Cytoskeleton organisation > microtubular network > Kinesin microtubule-based motor protein activities > motor protein (Kinesin-1) (2); Cytoskeleton organisation > microtubular network > Kinesin microtubule-based motor protein activities > motor protein (Kinesin-12) (4); Cytoskeleton organisation > microtubular network > Kinesin microtubule-based motor protein activities > motor protein (Kinesin-13) (2); Cytoskeleton organisation > microtubular network > Kinesin microtubule-based motor protein activities > motor protein (Kinesin-14) (13); Cytoskeleton organisation > microtubular network > Kinesin microtubule-based motor protein activities > motor protein (Kinesin-U) (1); Cytoskeleton organisation > microtubular network > Kinesin microtubule-based motor protein activities > motor protein (Kinesin-4) (1); Cytoskeleton organisation > microtubular network > Kinesin microtubule-based motor protein activities > motor protein (Kinesin-5) (6); Cytoskeleton organisation > microtubular network > Kinesin microtubule-based motor protein activities > motor protein (Kinesin-6) (1); Cytoskeleton organisation > microtubular network > Kinesin microtubule-based motor protein activities > motor protein (Kinesin-7) (12); Cytoskeleton organisation > microtubular network > Kinesin microtubule-based motor protein activities > motor protein (Kinesin-8) (1); Cytoskeleton organisation > microtubular network > Kinesin microtubule-based motor protein activities > motor protein (Kinesin-10) (1)
